Organism: Homo sapiens

Components:
1. CACNA1H (Voltage-dependent T-type calcium channel subunit alpha-1H, UniProt O95180)
2. PIGW (Glucosaminyl-phosphatidylinositol-acyltransferase PIGW, UniProt Q7Z7B1)
3. JAGN1 (Protein jagunal homolog 1, UniProt Q8N5M9)
4. TMEM175 (Endosomal/lysosomal proton channel TMEM175, UniProt Q9BSA9)
5. B3GNT4 (N-acetyllactosaminide beta-1,3-N-acetylglucosaminyltransferase 4, UniProt Q9C0J1)
6. TTYH1 (Protein tweety homolog 1, UniProt Q9H313)
7. DNAJC4 (DnaJ homolog subfamily C member 4, UniProt Q9NNZ3)
8. ANO10 (Anoctamin-10, UniProt Q9NW15)
9. CCDC167 (Coiled-coil domain-containing protein 167, UniProt Q9P0B6)
10. ATP11B (Phospholipid-transporting ATPase IF, UniProt Q9Y2G3)
11. DAGLA (Diacylglycerol lipase-alpha, UniProt Q9Y4D2)

hu.MAP: huMAP3_04203.1
Evidence: machine learning method evidence used in automatic assertion (ECO:0008004)

Complex: Predicted complex ANO10-ATP11B-B3GNT4-CACNA1H and others
Complex Portal accession: CPX-11897